1,6-anhydro-N-acetylmuramate degradation in Methylorubrum rhodinum

Class: Amino-sugar metabolism. Proteins placed by automatic annotation (unreviewed entries).

Member: anhydro-N-acetylmuramic acid kinase (EC 2.7.1.170). Genes: anmK (HNR00_004581, A0A840ZRU0)
  1,6-anhydro-N-acetyl-beta-muramate + ATP + H2O = N-acetyl-D-muramate 6-phosphate + ADP + H(+) [RHEA:24952]
